Cell wall organisation > cellulose > cellulose synthase complex (CSC) > microtubule-dependent CSC insertion > microtubule-interacting protein (CC)
Aquilegia oxysepala, MapMan bin assignment (PLAZA 5.0)

Identifier: 21.1.1.4.1
Parent bin: Cell wall organisation > cellulose > cellulose synthase complex (CSC) > microtubule-dependent CSC insertion

Genes assigned to this bin (1):
- Aqoxy5G01210
